Organism: Citrus clementina
Source: PlantRegMap (part 6 of 6)
Method: promoter scan with the factor's binding motif, no further support

Genes with the motif in their promoter, continued:
Ciclev10028761m.g, Ciclev10028762m.g, Ciclev10028776m.g, Ciclev10028781m.g, Ciclev10028783m.g, Ciclev10028789m.g, Ciclev10028796m.g, Ciclev10028798m.g, Ciclev10028803m.g, Ciclev10028804m.g, Ciclev10028807m.g, Ciclev10028812m.g, Ciclev10028815m.g, Ciclev10028821m.g, Ciclev10028828m.g, Ciclev10028829m.g, Ciclev10028832m.g, Ciclev10028839m.g, Ciclev10028842m.g, Ciclev10028852m.g, Ciclev10028860m.g, Ciclev10028863m.g, Ciclev10028864m.g, Ciclev10028869m.g, Ciclev10028872m.g,
Ciclev10028873m.g, Ciclev10028876m.g, Ciclev10028878m.g, Ciclev10028879m.g, Ciclev10028887m.g, Ciclev10028890m.g, Ciclev10028892m.g, Ciclev10028897m.g, Ciclev10028899m.g, Ciclev10028901m.g, Ciclev10028903m.g, Ciclev10028904m.g, Ciclev10028905m.g, Ciclev10028906m.g, Ciclev10028907m.g, Ciclev10028908m.g, Ciclev10028910m.g, Ciclev10028912m.g, Ciclev10028916m.g, Ciclev10028922m.g, Ciclev10028930m.g, Ciclev10028932m.g, Ciclev10028933m.g, Ciclev10028938m.g, Ciclev10028944m.g,
Ciclev10028947m.g, Ciclev10028952m.g, Ciclev10028955m.g, Ciclev10028957m.g, Ciclev10028965m.g, Ciclev10028967m.g, Ciclev10028974m.g, Ciclev10028976m.g, Ciclev10028983m.g, Ciclev10028986m.g, Ciclev10028991m.g, Ciclev10028993m.g, Ciclev10028994m.g, Ciclev10029009m.g, Ciclev10029012m.g, Ciclev10029013m.g, Ciclev10029021m.g, Ciclev10029025m.g, Ciclev10029032m.g, Ciclev10029037m.g, Ciclev10029039m.g, Ciclev10029047m.g, Ciclev10029064m.g, Ciclev10029065m.g, Ciclev10029068m.g,
Ciclev10029072m.g, Ciclev10029073m.g, Ciclev10029076m.g, Ciclev10029080m.g, Ciclev10029085m.g, Ciclev10029088m.g, Ciclev10029093m.g, Ciclev10029096m.g, Ciclev10029109m.g, Ciclev10029111m.g, Ciclev10029114m.g, Ciclev10029116m.g, Ciclev10029120m.g, Ciclev10029133m.g, Ciclev10029134m.g, Ciclev10029135m.g, Ciclev10029147m.g, Ciclev10029149m.g, Ciclev10029196m.g, Ciclev10029197m.g, Ciclev10029205m.g, Ciclev10029208m.g, Ciclev10029210m.g, Ciclev10029212m.g, Ciclev10029213m.g,
Ciclev10029225m.g, Ciclev10029230m.g, Ciclev10029234m.g, Ciclev10029235m.g, Ciclev10029239m.g, Ciclev10029251m.g, Ciclev10029254m.g, Ciclev10029259m.g, Ciclev10029260m.g, Ciclev10029262m.g, Ciclev10029263m.g, Ciclev10029271m.g, Ciclev10029273m.g, Ciclev10029274m.g, Ciclev10029279m.g, Ciclev10029284m.g, Ciclev10029290m.g, Ciclev10029291m.g, Ciclev10029295m.g, Ciclev10029296m.g, Ciclev10029300m.g, Ciclev10029309m.g, Ciclev10029316m.g, Ciclev10029317m.g, Ciclev10029320m.g,
Ciclev10029324m.g, Ciclev10029326m.g, Ciclev10029327m.g, Ciclev10029330m.g, Ciclev10029337m.g, Ciclev10029339m.g, Ciclev10029343m.g, Ciclev10029354m.g, Ciclev10029362m.g, Ciclev10029371m.g, Ciclev10029380m.g, Ciclev10029382m.g, Ciclev10029385m.g, Ciclev10029397m.g, Ciclev10029398m.g, Ciclev10029400m.g, Ciclev10029401m.g, Ciclev10029403m.g, Ciclev10029408m.g, Ciclev10029417m.g, Ciclev10029424m.g, Ciclev10029427m.g, Ciclev10029439m.g, Ciclev10029446m.g, Ciclev10029448m.g,
Ciclev10029471m.g, Ciclev10029477m.g, Ciclev10029483m.g, Ciclev10029485m.g, Ciclev10029488m.g, Ciclev10029496m.g, Ciclev10029497m.g, Ciclev10029500m.g, Ciclev10029503m.g, Ciclev10029508m.g, Ciclev10029509m.g, Ciclev10029511m.g, Ciclev10029512m.g, Ciclev10029514m.g, Ciclev10029527m.g, Ciclev10029528m.g, Ciclev10029529m.g, Ciclev10029537m.g, Ciclev10029538m.g, Ciclev10029543m.g, Ciclev10029545m.g, Ciclev10029551m.g, Ciclev10029560m.g, Ciclev10029563m.g, Ciclev10029577m.g,
Ciclev10029583m.g, Ciclev10029587m.g, Ciclev10029589m.g, Ciclev10029594m.g, Ciclev10029597m.g, Ciclev10029598m.g, Ciclev10029601m.g, Ciclev10029606m.g, Ciclev10029609m.g, Ciclev10029610m.g, Ciclev10029615m.g, Ciclev10029623m.g, Ciclev10029627m.g, Ciclev10029628m.g, Ciclev10029631m.g, Ciclev10029635m.g, Ciclev10029636m.g, Ciclev10029638m.g, Ciclev10029639m.g, Ciclev10029642m.g, Ciclev10029643m.g, Ciclev10029652m.g, Ciclev10029671m.g, Ciclev10029672m.g, Ciclev10029679m.g,
Ciclev10029689m.g, Ciclev10029691m.g, Ciclev10029699m.g, Ciclev10029701m.g, Ciclev10029704m.g, Ciclev10029710m.g, Ciclev10029719m.g, Ciclev10029725m.g, Ciclev10029731m.g, Ciclev10029740m.g, Ciclev10029741m.g, Ciclev10029742m.g, Ciclev10029743m.g, Ciclev10029747m.g, Ciclev10029750m.g, Ciclev10029752m.g, Ciclev10029753m.g, Ciclev10029756m.g, Ciclev10029769m.g, Ciclev10029771m.g, Ciclev10029782m.g, Ciclev10029784m.g, Ciclev10029786m.g, Ciclev10029790m.g, Ciclev10029798m.g,
Ciclev10029799m.g, Ciclev10029805m.g, Ciclev10029806m.g, Ciclev10029807m.g, Ciclev10029810m.g, Ciclev10029811m.g, Ciclev10029815m.g, Ciclev10029816m.g, Ciclev10029817m.g, Ciclev10029822m.g, Ciclev10029823m.g, Ciclev10029827m.g, Ciclev10029829m.g, Ciclev10029830m.g, Ciclev10029831m.g, Ciclev10029833m.g, Ciclev10029835m.g, Ciclev10029837m.g, Ciclev10029838m.g, Ciclev10029850m.g, Ciclev10029855m.g, Ciclev10029856m.g, Ciclev10029863m.g, Ciclev10029868m.g, Ciclev10029869m.g,
Ciclev10029879m.g, Ciclev10029880m.g, Ciclev10029892m.g, Ciclev10029893m.g, Ciclev10029897m.g, Ciclev10029901m.g, Ciclev10029905m.g, Ciclev10029906m.g, Ciclev10029912m.g, Ciclev10029914m.g, Ciclev10029917m.g, Ciclev10029922m.g, Ciclev10029927m.g, Ciclev10029930m.g, Ciclev10029933m.g, Ciclev10029935m.g, Ciclev10029936m.g, Ciclev10029938m.g, Ciclev10029940m.g, Ciclev10029942m.g, Ciclev10029943m.g, Ciclev10029945m.g, Ciclev10029951m.g, Ciclev10029953m.g, Ciclev10029958m.g,
Ciclev10029974m.g, Ciclev10029981m.g, Ciclev10029985m.g, Ciclev10029988m.g, Ciclev10029996m.g, Ciclev10029997m.g, Ciclev10030000m.g, Ciclev10030008m.g, Ciclev10030013m.g, Ciclev10030018m.g, Ciclev10030021m.g, Ciclev10030031m.g, Ciclev10030033m.g, Ciclev10030038m.g, Ciclev10030041m.g, Ciclev10030043m.g, Ciclev10030045m.g, Ciclev10030046m.g, Ciclev10030050m.g, Ciclev10030051m.g, Ciclev10030052m.g, Ciclev10030055m.g, Ciclev10030063m.g, Ciclev10030064m.g, Ciclev10030066m.g,
Ciclev10030073m.g, Ciclev10030076m.g, Ciclev10030087m.g, Ciclev10030088m.g, Ciclev10030091m.g, Ciclev10030092m.g, Ciclev10030093m.g, Ciclev10030095m.g, Ciclev10030098m.g, Ciclev10030105m.g, Ciclev10030106m.g, Ciclev10030107m.g, Ciclev10030123m.g, Ciclev10030126m.g, Ciclev10030129m.g, Ciclev10030130m.g, Ciclev10030135m.g, Ciclev10030136m.g, Ciclev10030137m.g, Ciclev10030138m.g, Ciclev10030139m.g, Ciclev10030143m.g, Ciclev10030147m.g, Ciclev10030149m.g, Ciclev10030158m.g,
Ciclev10030159m.g, Ciclev10030160m.g, Ciclev10030161m.g, Ciclev10030162m.g, Ciclev10030165m.g, Ciclev10030171m.g, Ciclev10030173m.g, Ciclev10030179m.g, Ciclev10030180m.g, Ciclev10030185m.g, Ciclev10030186m.g, Ciclev10030189m.g, Ciclev10030197m.g, Ciclev10030200m.g, Ciclev10030202m.g, Ciclev10030205m.g, Ciclev10030207m.g, Ciclev10030209m.g, Ciclev10030212m.g, Ciclev10030215m.g, Ciclev10030218m.g, Ciclev10030227m.g, Ciclev10030229m.g, Ciclev10030232m.g, Ciclev10030233m.g,
Ciclev10030235m.g, Ciclev10030243m.g, Ciclev10030246m.g, Ciclev10030253m.g, Ciclev10030254m.g, Ciclev10030255m.g, Ciclev10030256m.g, Ciclev10030261m.g, Ciclev10030266m.g, Ciclev10030271m.g, Ciclev10030276m.g, Ciclev10030279m.g, Ciclev10030281m.g, Ciclev10030283m.g, Ciclev10030288m.g, Ciclev10030289m.g, Ciclev10030293m.g, Ciclev10030297m.g, Ciclev10030304m.g, Ciclev10030305m.g, Ciclev10030306m.g, Ciclev10030307m.g, Ciclev10030311m.g, Ciclev10030314m.g, Ciclev10030319m.g,
Ciclev10030322m.g, Ciclev10030337m.g, Ciclev10030346m.g, Ciclev10030351m.g, Ciclev10030352m.g, Ciclev10030359m.g, Ciclev10030360m.g, Ciclev10030363m.g, Ciclev10030364m.g, Ciclev10030370m.g, Ciclev10030372m.g, Ciclev10030374m.g, Ciclev10030375m.g, Ciclev10030376m.g, Ciclev10030378m.g, Ciclev10030380m.g, Ciclev10030382m.g, Ciclev10030387m.g, Ciclev10030389m.g, Ciclev10030393m.g, Ciclev10030395m.g, Ciclev10030400m.g, Ciclev10030406m.g, Ciclev10030407m.g, Ciclev10030410m.g,
Ciclev10030412m.g, Ciclev10030415m.g, Ciclev10030419m.g, Ciclev10030423m.g, Ciclev10030424m.g, Ciclev10030431m.g, Ciclev10030433m.g, Ciclev10030436m.g, Ciclev10030437m.g, Ciclev10030442m.g, Ciclev10030448m.g, Ciclev10030452m.g, Ciclev10030456m.g, Ciclev10030460m.g, Ciclev10030461m.g, Ciclev10030463m.g, Ciclev10030465m.g, Ciclev10030469m.g, Ciclev10030470m.g, Ciclev10030471m.g, Ciclev10030474m.g, Ciclev10030476m.g, Ciclev10030478m.g, Ciclev10030482m.g, Ciclev10030487m.g,
Ciclev10030490m.g, Ciclev10030491m.g, Ciclev10030493m.g, Ciclev10030497m.g, Ciclev10030505m.g, Ciclev10030510m.g, Ciclev10030514m.g, Ciclev10030516m.g, Ciclev10030519m.g, Ciclev10030522m.g, Ciclev10030523m.g, Ciclev10030525m.g, Ciclev10030527m.g, Ciclev10030529m.g, Ciclev10030531m.g, Ciclev10030533m.g, Ciclev10030537m.g, Ciclev10030541m.g, Ciclev10030548m.g, Ciclev10030554m.g, Ciclev10030556m.g, Ciclev10030559m.g, Ciclev10030567m.g, Ciclev10030573m.g, Ciclev10030574m.g,
Ciclev10030582m.g, Ciclev10030586m.g, Ciclev10030588m.g, Ciclev10030589m.g, Ciclev10030593m.g, Ciclev10030594m.g, Ciclev10030617m.g, Ciclev10030619m.g, Ciclev10030620m.g, Ciclev10030624m.g, Ciclev10030626m.g, Ciclev10030627m.g, Ciclev10030628m.g, Ciclev10030632m.g, Ciclev10030633m.g, Ciclev10030634m.g, Ciclev10030644m.g, Ciclev10030646m.g, Ciclev10030649m.g, Ciclev10030653m.g, Ciclev10030657m.g, Ciclev10030661m.g, Ciclev10030666m.g, Ciclev10030667m.g, Ciclev10030681m.g,
Ciclev10030683m.g, Ciclev10030686m.g, Ciclev10030687m.g, Ciclev10030689m.g, Ciclev10030695m.g, Ciclev10030696m.g, Ciclev10030698m.g, Ciclev10030699m.g, Ciclev10030700m.g, Ciclev10030702m.g, Ciclev10030708m.g, Ciclev10030711m.g, Ciclev10030712m.g, Ciclev10030714m.g, Ciclev10030719m.g, Ciclev10030720m.g, Ciclev10030722m.g, Ciclev10030723m.g, Ciclev10030727m.g, Ciclev10030731m.g, Ciclev10030732m.g, Ciclev10030739m.g, Ciclev10030740m.g, Ciclev10030743m.g, Ciclev10030744m.g,
Ciclev10030749m.g, Ciclev10030751m.g, Ciclev10030752m.g, Ciclev10030753m.g, Ciclev10030754m.g, Ciclev10030755m.g, Ciclev10030757m.g, Ciclev10030760m.g, Ciclev10030764m.g, Ciclev10030768m.g, Ciclev10030770m.g, Ciclev10030778m.g, Ciclev10030787m.g, Ciclev10030791m.g, Ciclev10030794m.g, Ciclev10030795m.g, Ciclev10030797m.g, Ciclev10030798m.g, Ciclev10030816m.g, Ciclev10030824m.g, Ciclev10030826m.g, Ciclev10030830m.g, Ciclev10030836m.g, Ciclev10030840m.g, Ciclev10030842m.g,
Ciclev10030843m.g, Ciclev10030861m.g, Ciclev10030866m.g, Ciclev10030867m.g, Ciclev10030868m.g, Ciclev10030874m.g, Ciclev10030875m.g, Ciclev10030877m.g, Ciclev10030885m.g, Ciclev10030886m.g, Ciclev10030893m.g, Ciclev10030896m.g, Ciclev10030898m.g, Ciclev10030901m.g, Ciclev10030908m.g, Ciclev10030914m.g, Ciclev10030919m.g, Ciclev10030920m.g, Ciclev10030923m.g, Ciclev10030930m.g, Ciclev10030936m.g, Ciclev10030937m.g, Ciclev10030946m.g, Ciclev10030947m.g, Ciclev10030950m.g,
Ciclev10030958m.g, Ciclev10030960m.g, Ciclev10030965m.g, Ciclev10030967m.g, Ciclev10030969m.g, Ciclev10030970m.g, Ciclev10030972m.g, Ciclev10030974m.g, Ciclev10030976m.g, Ciclev10030983m.g, Ciclev10030989m.g, Ciclev10030990m.g, Ciclev10030993m.g, Ciclev10030994m.g, Ciclev10031003m.g, Ciclev10031004m.g, Ciclev10031005m.g, Ciclev10031009m.g, Ciclev10031011m.g, Ciclev10031012m.g, Ciclev10031013m.g, Ciclev10031019m.g, Ciclev10031020m.g, Ciclev10031021m.g, Ciclev10031023m.g,
Ciclev10031028m.g, Ciclev10031034m.g, Ciclev10031035m.g, Ciclev10031036m.g, Ciclev10031039m.g, Ciclev10031042m.g, Ciclev10031043m.g, Ciclev10031049m.g, Ciclev10031051m.g, Ciclev10031052m.g, Ciclev10031053m.g, Ciclev10031058m.g, Ciclev10031064m.g, Ciclev10031065m.g, Ciclev10031067m.g, Ciclev10031070m.g, Ciclev10031073m.g, Ciclev10031083m.g, Ciclev10031085m.g, Ciclev10031092m.g, Ciclev10031097m.g, Ciclev10031098m.g, Ciclev10031100m.g, Ciclev10031108m.g, Ciclev10031112m.g,
Ciclev10031113m.g, Ciclev10031115m.g, Ciclev10031126m.g, Ciclev10031130m.g, Ciclev10031132m.g, Ciclev10031134m.g, Ciclev10031135m.g, Ciclev10031139m.g, Ciclev10031155m.g, Ciclev10031156m.g, Ciclev10031157m.g, Ciclev10031158m.g, Ciclev10031159m.g, Ciclev10031162m.g, Ciclev10031165m.g, Ciclev10031167m.g, Ciclev10031168m.g, Ciclev10031169m.g, Ciclev10031173m.g, Ciclev10031176m.g, Ciclev10031178m.g, Ciclev10031179m.g, Ciclev10031182m.g, Ciclev10031190m.g, Ciclev10031192m.g,
Ciclev10031193m.g, Ciclev10031195m.g, Ciclev10031198m.g, Ciclev10031200m.g, Ciclev10031202m.g, Ciclev10031203m.g, Ciclev10031207m.g, Ciclev10031208m.g, Ciclev10031210m.g, Ciclev10031212m.g, Ciclev10031213m.g, Ciclev10031216m.g, Ciclev10031220m.g, Ciclev10031221m.g, Ciclev10031223m.g, Ciclev10031225m.g, Ciclev10031228m.g, Ciclev10031232m.g, Ciclev10031235m.g, Ciclev10031237m.g, Ciclev10031239m.g, Ciclev10031240m.g, Ciclev10031241m.g, Ciclev10031244m.g, Ciclev10031245m.g,
Ciclev10031249m.g, Ciclev10031257m.g, Ciclev10031260m.g, Ciclev10031263m.g, Ciclev10031270m.g, Ciclev10031276m.g, Ciclev10031278m.g, Ciclev10031281m.g, Ciclev10031282m.g, Ciclev10031284m.g, Ciclev10031285m.g, Ciclev10031286m.g, Ciclev10031288m.g, Ciclev10031289m.g, Ciclev10031290m.g, Ciclev10031291m.g, Ciclev10031292m.g, Ciclev10031297m.g, Ciclev10031305m.g, Ciclev10031306m.g, Ciclev10031310m.g, Ciclev10031313m.g, Ciclev10031320m.g, Ciclev10031322m.g, Ciclev10031324m.g,
Ciclev10031326m.g, Ciclev10031327m.g, Ciclev10031329m.g, Ciclev10031332m.g, Ciclev10031334m.g, Ciclev10031337m.g, Ciclev10031339m.g, Ciclev10031341m.g, Ciclev10031342m.g, Ciclev10031354m.g, Ciclev10031358m.g, Ciclev10031360m.g, Ciclev10031361m.g, Ciclev10031363m.g, Ciclev10031364m.g, Ciclev10031365m.g, Ciclev10031367m.g, Ciclev10031369m.g, Ciclev10031371m.g, Ciclev10031372m.g, Ciclev10031378m.g, Ciclev10031384m.g, Ciclev10031389m.g, Ciclev10031395m.g, Ciclev10031396m.g,
Ciclev10031397m.g, Ciclev10031403m.g, Ciclev10031404m.g, Ciclev10031405m.g, Ciclev10031408m.g, Ciclev10031412m.g, Ciclev10031414m.g, Ciclev10031419m.g, Ciclev10031426m.g, Ciclev10031433m.g, Ciclev10031435m.g, Ciclev10031436m.g, Ciclev10031441m.g, Ciclev10031446m.g, Ciclev10031448m.g, Ciclev10031449m.g, Ciclev10031451m.g, Ciclev10031452m.g, Ciclev10031453m.g, Ciclev10031457m.g, Ciclev10031467m.g, Ciclev10031470m.g, Ciclev10031473m.g, Ciclev10031476m.g, Ciclev10031483m.g,
Ciclev10031487m.g, Ciclev10031490m.g, Ciclev10031492m.g, Ciclev10031493m.g, Ciclev10031495m.g, Ciclev10031498m.g, Ciclev10031499m.g, Ciclev10031500m.g, Ciclev10031509m.g, Ciclev10031526m.g, Ciclev10031531m.g, Ciclev10031535m.g, Ciclev10031543m.g, Ciclev10031546m.g, Ciclev10031549m.g, Ciclev10031551m.g, Ciclev10031553m.g, Ciclev10031554m.g, Ciclev10031558m.g, Ciclev10031570m.g, Ciclev10031571m.g, Ciclev10031573m.g, Ciclev10031576m.g, Ciclev10031583m.g, Ciclev10031585m.g,
Ciclev10031592m.g, Ciclev10031594m.g, Ciclev10031600m.g, Ciclev10031605m.g, Ciclev10031606m.g, Ciclev10031607m.g, Ciclev10031608m.g, Ciclev10031609m.g, Ciclev10031611m.g, Ciclev10031612m.g, Ciclev10031613m.g, Ciclev10031619m.g, Ciclev10031622m.g, Ciclev10031625m.g, Ciclev10031632m.g, Ciclev10031641m.g, Ciclev10031645m.g, Ciclev10031651m.g, Ciclev10031652m.g, Ciclev10031654m.g, Ciclev10031656m.g, Ciclev10031658m.g, Ciclev10031659m.g, Ciclev10031664m.g, Ciclev10031670m.g,
Ciclev10031671m.g, Ciclev10031676m.g, Ciclev10031678m.g, Ciclev10031692m.g, Ciclev10031694m.g, Ciclev10031699m.g, Ciclev10031700m.g, Ciclev10031705m.g, Ciclev10031707m.g, Ciclev10031709m.g, Ciclev10031713m.g, Ciclev10031714m.g, Ciclev10031723m.g, Ciclev10031727m.g, Ciclev10031729m.g, Ciclev10031731m.g, Ciclev10031733m.g, Ciclev10031739m.g, Ciclev10031748m.g, Ciclev10031753m.g, Ciclev10031757m.g, Ciclev10031758m.g, Ciclev10031760m.g, Ciclev10031768m.g, Ciclev10031769m.g,
Ciclev10031770m.g, Ciclev10031772m.g, Ciclev10031775m.g, Ciclev10031785m.g, Ciclev10031787m.g, Ciclev10031791m.g, Ciclev10031793m.g, Ciclev10031798m.g, Ciclev10031799m.g, Ciclev10031809m.g, Ciclev10031811m.g, Ciclev10031813m.g, Ciclev10031824m.g, Ciclev10031826m.g, Ciclev10031828m.g, Ciclev10031831m.g, Ciclev10031845m.g, Ciclev10031846m.g, Ciclev10031847m.g, Ciclev10031848m.g, Ciclev10031852m.g, Ciclev10031853m.g, Ciclev10031854m.g, Ciclev10031858m.g, Ciclev10031865m.g,
Ciclev10031867m.g, Ciclev10031869m.g, Ciclev10031871m.g, Ciclev10031874m.g, Ciclev10031876m.g, Ciclev10031884m.g, Ciclev10031885m.g, Ciclev10031886m.g, Ciclev10031888m.g, Ciclev10031892m.g, Ciclev10031899m.g, Ciclev10031900m.g, Ciclev10031913m.g, Ciclev10031919m.g, Ciclev10031929m.g, Ciclev10031934m.g, Ciclev10031935m.g, Ciclev10031936m.g, Ciclev10031937m.g, Ciclev10031940m.g, Ciclev10031944m.g, Ciclev10031945m.g, Ciclev10031946m.g, Ciclev10031948m.g, Ciclev10031954m.g,
Ciclev10031955m.g, Ciclev10031956m.g, Ciclev10031957m.g, Ciclev10031960m.g, Ciclev10031963m.g, Ciclev10031978m.g, Ciclev10031987m.g, Ciclev10031991m.g, Ciclev10031999m.g, Ciclev10032000m.g, Ciclev10032003m.g, Ciclev10032005m.g, Ciclev10032012m.g, Ciclev10032014m.g, Ciclev10032018m.g, Ciclev10032020m.g, Ciclev10032023m.g, Ciclev10032026m.g, Ciclev10032029m.g, Ciclev10032039m.g, Ciclev10032043m.g, Ciclev10032054m.g, Ciclev10032055m.g, Ciclev10032059m.g, Ciclev10032069m.g,
Ciclev10032070m.g, Ciclev10032073m.g, Ciclev10032075m.g, Ciclev10032076m.g, Ciclev10032080m.g, Ciclev10032081m.g, Ciclev10032082m.g, Ciclev10032084m.g, Ciclev10032086m.g, Ciclev10032089m.g, Ciclev10032090m.g, Ciclev10032093m.g, Ciclev10032124m.g, Ciclev10032126m.g, Ciclev10032128m.g, Ciclev10032131m.g, Ciclev10032134m.g, Ciclev10032137m.g, Ciclev10032138m.g, Ciclev10032151m.g, Ciclev10032152m.g, Ciclev10032157m.g, Ciclev10032158m.g, Ciclev10032160m.g, Ciclev10032165m.g,
Ciclev10032171m.g, Ciclev10032173m.g, Ciclev10032174m.g, Ciclev10032187m.g, Ciclev10032192m.g, Ciclev10032203m.g, Ciclev10032207m.g, Ciclev10032208m.g, Ciclev10032209m.g, Ciclev10032212m.g, Ciclev10032213m.g, Ciclev10032215m.g, Ciclev10032226m.g, Ciclev10032228m.g, Ciclev10032230m.g, Ciclev10032231m.g, Ciclev10032243m.g, Ciclev10032244m.g, Ciclev10032253m.g, Ciclev10032259m.g, Ciclev10032266m.g, Ciclev10032268m.g, Ciclev10032269m.g, Ciclev10032272m.g, Ciclev10032279m.g,
Ciclev10032286m.g, Ciclev10032289m.g, Ciclev10032293m.g, Ciclev10032297m.g, Ciclev10032299m.g, Ciclev10032300m.g, Ciclev10032302m.g, Ciclev10032303m.g, Ciclev10032313m.g, Ciclev10032317m.g, Ciclev10032324m.g, Ciclev10032336m.g, Ciclev10032341m.g, Ciclev10032343m.g, Ciclev10032346m.g, Ciclev10032350m.g, Ciclev10032356m.g, Ciclev10032357m.g, Ciclev10032366m.g, Ciclev10032368m.g, Ciclev10032372m.g, Ciclev10032377m.g, Ciclev10032391m.g, Ciclev10032400m.g, Ciclev10032404m.g,
Ciclev10032406m.g, Ciclev10032408m.g, Ciclev10032419m.g, Ciclev10032423m.g, Ciclev10032428m.g, Ciclev10032430m.g, Ciclev10032432m.g, Ciclev10032440m.g, Ciclev10032444m.g, Ciclev10032445m.g, Ciclev10032448m.g, Ciclev10032466m.g, Ciclev10032468m.g, Ciclev10032478m.g, Ciclev10032483m.g, Ciclev10032484m.g, Ciclev10032487m.g, Ciclev10032492m.g, Ciclev10032493m.g, Ciclev10032496m.g, Ciclev10032498m.g, Ciclev10032502m.g, Ciclev10032527m.g, Ciclev10032535m.g, Ciclev10032536m.g,
Ciclev10032537m.g, Ciclev10032547m.g, Ciclev10032556m.g, Ciclev10032558m.g, Ciclev10032559m.g, Ciclev10032566m.g, Ciclev10032570m.g, Ciclev10032572m.g, Ciclev10032579m.g, Ciclev10032582m.g, Ciclev10032587m.g, Ciclev10032601m.g, Ciclev10032611m.g, Ciclev10032618m.g, Ciclev10032620m.g, Ciclev10032621m.g, Ciclev10032622m.g, Ciclev10032623m.g, Ciclev10032636m.g, Ciclev10032639m.g, Ciclev10032646m.g, Ciclev10032651m.g, Ciclev10032655m.g, Ciclev10032656m.g, Ciclev10032670m.g,
Ciclev10032671m.g, Ciclev10032676m.g, Ciclev10032684m.g, Ciclev10032685m.g, Ciclev10032686m.g, Ciclev10032689m.g, Ciclev10032693m.g, Ciclev10032698m.g, Ciclev10032703m.g, Ciclev10032706m.g, Ciclev10032709m.g, Ciclev10032710m.g, Ciclev10032714m.g, Ciclev10032716m.g, Ciclev10032722m.g, Ciclev10032726m.g, Ciclev10032733m.g, Ciclev10032739m.g, Ciclev10032742m.g, Ciclev10032749m.g, Ciclev10032750m.g, Ciclev10032757m.g, Ciclev10032760m.g, Ciclev10032761m.g, Ciclev10032765m.g,
Ciclev10032771m.g, Ciclev10032772m.g, Ciclev10032774m.g, Ciclev10032776m.g, Ciclev10032777m.g, Ciclev10032782m.g, Ciclev10032786m.g, Ciclev10032788m.g, Ciclev10032797m.g, Ciclev10032798m.g, Ciclev10032799m.g, Ciclev10032800m.g, Ciclev10032806m.g, Ciclev10032808m.g, Ciclev10032815m.g, Ciclev10032822m.g, Ciclev10032827m.g, Ciclev10032828m.g, Ciclev10032830m.g, Ciclev10032833m.g, Ciclev10032836m.g, Ciclev10032842m.g, Ciclev10032850m.g, Ciclev10032851m.g, Ciclev10032860m.g,
Ciclev10032864m.g, Ciclev10032867m.g, Ciclev10032870m.g, Ciclev10032872m.g, Ciclev10032884m.g, Ciclev10032889m.g, Ciclev10032893m.g, Ciclev10032896m.g, Ciclev10032909m.g, Ciclev10032910m.g, Ciclev10032913m.g, Ciclev10032916m.g, Ciclev10032918m.g, Ciclev10032923m.g, Ciclev10032925m.g, Ciclev10032926m.g, Ciclev10032929m.g, Ciclev10032936m.g, Ciclev10032937m.g, Ciclev10032940m.g, Ciclev10032941m.g, Ciclev10032943m.g, Ciclev10032960m.g, Ciclev10032968m.g, Ciclev10032978m.g,
Ciclev10032983m.g, Ciclev10032987m.g, Ciclev10032994m.g, Ciclev10033003m.g, Ciclev10033008m.g, Ciclev10033010m.g, Ciclev10033012m.g, Ciclev10033015m.g, Ciclev10033019m.g, Ciclev10033022m.g, Ciclev10033027m.g, Ciclev10033029m.g, Ciclev10033030m.g, Ciclev10033035m.g, Ciclev10033047m.g, Ciclev10033063m.g, Ciclev10033070m.g, Ciclev10033071m.g, Ciclev10033073m.g, Ciclev10033081m.g, Ciclev10033084m.g, Ciclev10033086m.g, Ciclev10033091m.g, Ciclev10033092m.g, Ciclev10033093m.g,
Ciclev10033094m.g, Ciclev10033098m.g, Ciclev10033106m.g, Ciclev10033111m.g, Ciclev10033115m.g, Ciclev10033117m.g, Ciclev10033118m.g, Ciclev10033120m.g, Ciclev10033123m.g, Ciclev10033127m.g, Ciclev10033129m.g, Ciclev10033140m.g, Ciclev10033148m.g, Ciclev10033150m.g, Ciclev10033155m.g, Ciclev10033156m.g, Ciclev10033157m.g, Ciclev10033163m.g, Ciclev10033172m.g, Ciclev10033174m.g, Ciclev10033175m.g, Ciclev10033176m.g, Ciclev10033177m.g, Ciclev10033182m.g, Ciclev10033183m.g,
Ciclev10033184m.g, Ciclev10033185m.g, Ciclev10033189m.g, Ciclev10033191m.g, Ciclev10033192m.g, Ciclev10033194m.g, Ciclev10033195m.g, Ciclev10033198m.g, Ciclev10033209m.g, Ciclev10033211m.g, Ciclev10033213m.g, Ciclev10033217m.g, Ciclev10033221m.g, Ciclev10033227m.g, Ciclev10033233m.g, Ciclev10033235m.g, Ciclev10033236m.g, Ciclev10033237m.g, Ciclev10033246m.g, Ciclev10033247m.g, Ciclev10033254m.g, Ciclev10033260m.g, Ciclev10033265m.g, Ciclev10033267m.g, Ciclev10033268m.g,
Ciclev10033269m.g, Ciclev10033270m.g, Ciclev10033271m.g, Ciclev10033273m.g, Ciclev10033282m.g, Ciclev10033286m.g, Ciclev10033288m.g, Ciclev10033295m.g, Ciclev10033296m.g, Ciclev10033297m.g, Ciclev10033298m.g, Ciclev10033299m.g, Ciclev10033303m.g, Ciclev10033304m.g, Ciclev10033306m.g, Ciclev10033308m.g, Ciclev10033309m.g, Ciclev10033311m.g, Ciclev10033318m.g, Ciclev10033324m.g, Ciclev10033328m.g, Ciclev10033332m.g, Ciclev10033333m.g, Ciclev10033341m.g, Ciclev10033342m.g,
Ciclev10033348m.g, Ciclev10033349m.g, Ciclev10033355m.g, Ciclev10033356m.g, Ciclev10033360m.g, Ciclev10033362m.g, Ciclev10033364m.g, Ciclev10033376m.g, Ciclev10033381m.g, Ciclev10033382m.g, Ciclev10033384m.g, Ciclev10033386m.g, Ciclev10033388m.g, Ciclev10033392m.g, Ciclev10033398m.g, Ciclev10033399m.g, Ciclev10033402m.g, Ciclev10033406m.g, Ciclev10033407m.g, Ciclev10033409m.g, Ciclev10033412m.g, Ciclev10033413m.g, Ciclev10033415m.g, Ciclev10033416m.g, Ciclev10033417m.g,
Ciclev10033419m.g, Ciclev10033424m.g, Ciclev10033425m.g, Ciclev10033428m.g, Ciclev10033429m.g, Ciclev10033434m.g, Ciclev10033435m.g, Ciclev10033444m.g, Ciclev10033451m.g, Ciclev10033456m.g, Ciclev10033464m.g, Ciclev10033465m.g, Ciclev10033467m.g, Ciclev10033468m.g, Ciclev10033470m.g, Ciclev10033479m.g, Ciclev10033481m.g, Ciclev10033484m.g, Ciclev10033486m.g, Ciclev10033487m.g, Ciclev10033490m.g, Ciclev10033492m.g, Ciclev10033493m.g, Ciclev10033496m.g, Ciclev10033497m.g,
Ciclev10033499m.g, Ciclev10033500m.g, Ciclev10033501m.g, Ciclev10033506m.g, Ciclev10033509m.g, Ciclev10033510m.g, Ciclev10033512m.g, Ciclev10033515m.g, Ciclev10033517m.g, Ciclev10033519m.g, Ciclev10033520m.g, Ciclev10033522m.g, Ciclev10033533m.g, Ciclev10033535m.g, Ciclev10033551m.g, Ciclev10033552m.g, Ciclev10033553m.g, Ciclev10033554m.g, Ciclev10033559m.g, Ciclev10033562m.g, Ciclev10033564m.g, Ciclev10033569m.g, Ciclev10033571m.g, Ciclev10033574m.g, Ciclev10033579m.g,
Ciclev10033580m.g, Ciclev10033583m.g, Ciclev10033584m.g, Ciclev10033587m.g, Ciclev10033590m.g, Ciclev10033591m.g, Ciclev10033592m.g, Ciclev10033594m.g, Ciclev10033597m.g, Ciclev10033602m.g, Ciclev10033606m.g, Ciclev10033615m.g, Ciclev10033616m.g, Ciclev10033619m.g, Ciclev10033620m.g, Ciclev10033623m.g, Ciclev10033625m.g, Ciclev10033631m.g, Ciclev10033632m.g, Ciclev10033635m.g, Ciclev10033636m.g, Ciclev10033642m.g, Ciclev10033643m.g, Ciclev10033644m.g, Ciclev10033645m.g,
Ciclev10033647m.g, Ciclev10033649m.g, Ciclev10033653m.g, Ciclev10033654m.g, Ciclev10033657m.g, Ciclev10033658m.g, Ciclev10033663m.g, Ciclev10033671m.g, Ciclev10033679m.g, Ciclev10033681m.g, Ciclev10033685m.g, Ciclev10033688m.g, Ciclev10033693m.g, Ciclev10033696m.g, Ciclev10033697m.g, Ciclev10033698m.g, Ciclev10033703m.g, Ciclev10033704m.g, Ciclev10033710m.g, Ciclev10033711m.g, Ciclev10033714m.g, Ciclev10033717m.g, Ciclev10033718m.g, Ciclev10033720m.g, Ciclev10033721m.g,
Ciclev10033730m.g, Ciclev10033732m.g, Ciclev10033741m.g, Ciclev10033743m.g, Ciclev10033745m.g, Ciclev10033748m.g, Ciclev10033750m.g, Ciclev10033752m.g, Ciclev10033753m.g, Ciclev10033758m.g, Ciclev10033759m.g, Ciclev10033761m.g, Ciclev10033774m.g, Ciclev10033777m.g, Ciclev10033782m.g, Ciclev10033789m.g, Ciclev10033795m.g, Ciclev10033796m.g, Ciclev10033798m.g, Ciclev10033800m.g, Ciclev10033813m.g, Ciclev10033818m.g, Ciclev10033821m.g, Ciclev10033822m.g, Ciclev10033823m.g,
Ciclev10033829m.g, Ciclev10033831m.g, Ciclev10033832m.g, Ciclev10033838m.g, Ciclev10033843m.g, Ciclev10033846m.g, Ciclev10033848m.g, Ciclev10033849m.g, Ciclev10033851m.g, Ciclev10033855m.g, Ciclev10033856m.g, Ciclev10033861m.g, Ciclev10033862m.g, Ciclev10033866m.g, Ciclev10033869m.g, Ciclev10033875m.g, Ciclev10033879m.g, Ciclev10033880m.g, Ciclev10033882m.g, Ciclev10033884m.g, Ciclev10033885m.g, Ciclev10033886m.g, Ciclev10033887m.g, Ciclev10033888m.g, Ciclev10033889m.g,
Ciclev10033893m.g, Ciclev10033894m.g, Ciclev10033898m.g, Ciclev10033899m.g, Ciclev10033901m.g, Ciclev10033902m.g, Ciclev10033904m.g, Ciclev10033905m.g, Ciclev10033909m.g, Ciclev10033914m.g, Ciclev10033919m.g, Ciclev10033920m.g, Ciclev10033924m.g, Ciclev10033928m.g, Ciclev10033931m.g, Ciclev10033933m.g, Ciclev10033939m.g, Ciclev10033940m.g, Ciclev10033941m.g, Ciclev10033942m.g, Ciclev10033948m.g, Ciclev10033951m.g, Ciclev10033954m.g, Ciclev10033955m.g, Ciclev10033956m.g,
Ciclev10033959m.g, Ciclev10033965m.g, Ciclev10033966m.g, Ciclev10033972m.g, Ciclev10033974m.g, Ciclev10033976m.g, Ciclev10033983m.g, Ciclev10033988m.g, Ciclev10033989m.g, Ciclev10033991m.g, Ciclev10033993m.g, Ciclev10034003m.g, Ciclev10034009m.g

Regulon: Ciclev10022568m.g targets
